RNA biosynthesis > transcriptional regulation > transcription factor (TUB)
Secale cereale, MapMan bin assignment (PLAZA 5.0)

Identifier: 15.5.21
Parent bin: RNA biosynthesis > transcriptional regulation

Genes assigned to this bin (15):
GWHGASIY003588 GWHGASIY004342 GWHGASIY006677 GWHGASIY009226 GWHGASIY016475 GWHGASIY016806 GWHGASIY019207 GWHGASIY019636 GWHGASIY019638 GWHGASIY025272 GWHGASIY030609 GWHGASIY031425 GWHGASIY031751 GWHGASIY037334 GWHGASIY039606
